Pathway: Citrate cycle (TCA cycle) - Paramisgurnus dabryanus (large-scale loach)
KEGG pathway pdab00020
Organism: Paramisgurnus dabryanus (large-scale loach) (Eukaryotes > Animals > Fishes > Cypriniformes)
Projected from a reference pathway through KEGG orthologs, so not all of it need apply to this organism.
Class: Metabolism > Carbohydrate metabolism

[Citrate cycle (TCA cycle, Krebs cycle) (module M00009, complete in this genome)]
1) Acetyl-CoA + Oxaloacetate <=> Citrate. Citrate + CoA <=> Acetyl-CoA + H2O + Oxaloacetate (R00351, EC 2.3.3.1). Catalysed by citrate synthase: cs (135775299).
2) Citrate <=> Isocitrate. Citrate <=> cis-Aconitate + H2O (R01325, EC 4.2.1.3). Catalysed by aconitate hydratase: aco2 (135720371), aco1 (135778550). Then: Isocitrate <=> cis-Aconitate + H2O (R01900, EC 4.2.1.3). Catalysed by aconitate hydratase: aco2, aco1. Alternatively: Citrate <=> Isocitrate (R01324, EC 4.2.1.3). Catalysed by aconitate hydratase: aco2, aco1.
3) Isocitrate => 2-Oxoglutarate. Isocitrate + NADP+ <=> Oxalosuccinate + NADPH + H+ (R01899, EC 1.1.1.42). Catalysed by isocitrate dehydrogenase: 135733248, idh2 (135769663), 135773508, idh1 (135782298). Then: Oxalosuccinate <=> 2-Oxoglutarate + CO2 (R00268, EC 1.1.1.42). Catalysed by isocitrate dehydrogenase: 135733248, idh2, 135773508, idh1. Alternatively: Isocitrate + NADP+ <=> 2-Oxoglutarate + CO2 + NADPH + H+ (R00267, EC 1.1.1.42). Catalysed by isocitrate dehydrogenase: 135733248, idh2, 135773508, idh1. Alternatively: Isocitrate + NAD+ <=> 2-Oxoglutarate + CO2 + NADH + H+ (R00709, EC 1.1.1.41). Catalysed by isocitrate dehydrogenase (NAD+): idh3b (135721717), idh3g (135775510), 135775672, idh3a (135781531).
4) 2-Oxoglutarate + Enzyme N6-(lipoyl)lysine => [Dihydrolipoyllysine-residue succinyltransferase] S-succinyldihydrolipoyllysine. 2-Oxoglutarate + Thiamin diphosphate <=> 3-Carboxy-1-hydroxypropyl-ThPP + CO2 (R00621, EC 1.2.4.2). Catalysed by 2-oxoglutarate dehydrogenase E1 component: ogdha (135729694), ogdhb (135744618). Then: 3-Carboxy-1-hydroxypropyl-ThPP + Enzyme N6-(lipoyl)lysine <=> [Dihydrolipoyllysine-residue succinyltransferase] S-succinyldihydrolipoyllysine + Thiamin diphosphate (R03316, EC 1.2.4.2). Catalysed by 2-oxoglutarate dehydrogenase E1 component: ogdha, ogdhb. Alternatively: 2-Oxoglutarate + Enzyme N6-(lipoyl)lysine <=> [Dihydrolipoyllysine-residue succinyltransferase] S-succinyldihydrolipoyllysine + CO2 (R01700, EC 1.2.4.2). Catalysed by 2-oxoglutarate dehydrogenase E1 component: ogdha, ogdhb.
5) [Dihydrolipoyllysine-residue succinyltransferase] S-succinyldihydrolipoyllysine <=> Succinyl-CoA + Enzyme N6-(dihydrolipoyl)lysine. Succinyl-CoA + Enzyme N6-(dihydrolipoyl)lysine <=> CoA + [Dihydrolipoyllysine-residue succinyltransferase] S-succinyldihydrolipoyllysine (R02570, EC 2.3.1.61). Catalysed by 2-oxoglutarate dehydrogenase E2 component (dihydrolipoamide succinyltransferase): dlst (135748977).
6) Enzyme N6-(dihydrolipoyl)lysine <=> Enzyme N6-(lipoyl)lysine. Enzyme N6-(dihydrolipoyl)lysine + NAD+ <=> Enzyme N6-(lipoyl)lysine + NADH + H+ (R07618, EC 1.8.1.4). Catalysed by dihydrolipoyl dehydrogenase: dld (135781522).
7) Succinyl-CoA <=> Succinate. GTP + Succinate + CoA <=> GDP + Orthophosphate + Succinyl-CoA (R00432, EC 6.2.1.4). Catalysed by succinyl-CoA synthetase alpha subunit: suclg1 (135746620); succinyl-CoA synthetase beta subunit: suclg2 (135719036), sucla2 (135783087). Alternatively: ITP + Succinate + CoA <=> IDP + Orthophosphate + Succinyl-CoA (R00727, EC 6.2.1.4). Catalysed by succinyl-CoA synthetase alpha subunit: suclg1; succinyl-CoA synthetase beta subunit: suclg2, sucla2.
8) Succinate <=> Fumarate. Quinone + Succinate <=> Hydroquinone + Fumarate (R02164, EC 1.3.5.1). Catalysed by succinate dehydrogenase (ubiquinone) flavoprotein subunit: sdha (135776303); succinate dehydrogenase (ubiquinone) iron-sulfur subunit: sdhb (135721017), 135775531; succinate dehydrogenase (ubiquinone) cytochrome b560 subunit: sdhc (135744166); succinate dehydrogenase (ubiquinone) membrane anchor subunit: sdhdb (135771141).
9) Fumarate <=> (S)-Malate. (S)-Malate <=> Fumarate + H2O (R01082, EC 4.2.1.2). Catalysed by fumarate hydratase, class II: fh (135758030).
10) (S)-Malate <=> Oxaloacetate. (S)-Malate + NAD+ <=> Oxaloacetate + NADH + H+ (R00342, EC 1.1.1.37). Catalysed by malate dehydrogenase: mdh1ab (135737396), mdh1aa (135785789); malate dehydrogenase: mdh2 (135741307).

[Pyruvate oxidation, pyruvate => acetyl-CoA (module M00307, complete in this genome)]
1) Pyruvate + Thiamin diphosphate => 2-(alpha-Hydroxyethyl)thiamine diphosphate. Pyruvate + Thiamin diphosphate <=> 2-(alpha-Hydroxyethyl)thiamine diphosphate + CO2 (R00014, EC 1.2.4.1). Catalysed by pyruvate dehydrogenase E1 component subunit alpha: pdha1a (135732433); pyruvate dehydrogenase E1 component subunit beta: pdhb (135724548).
2) 2-(alpha-Hydroxyethyl)thiamine diphosphate + Enzyme N6-(lipoyl)lysine <=> [Dihydrolipoyllysine-residue acetyltransferase] S-acetyldihydrolipoyllysine + Thiamin diphosphate (R03270, EC 1.2.4.1). Catalysed by pyruvate dehydrogenase E1 component subunit alpha: pdha1a; pyruvate dehydrogenase E1 component subunit beta: pdhb.
3) [Dihydrolipoyllysine-residue acetyltransferase] S-acetyldihydrolipoyllysine <=> Acetyl-CoA + Enzyme N6-(dihydrolipoyl)lysine. Acetyl-CoA + Enzyme N6-(dihydrolipoyl)lysine <=> CoA + [Dihydrolipoyllysine-residue acetyltransferase] S-acetyldihydrolipoyllysine (R02569, EC 2.3.1.12). Catalysed by pyruvate dehydrogenase E2 component (dihydrolipoyllysine-residue acetyltransferase): dlat (135776311).
* Alternative to steps 1-3: Pyruvate => Acetyl-CoA. Pyruvate + CoA + NAD+ <=> Acetyl-CoA + CO2 + NADH + H+ (R00209, EC 1.2.1.104). Catalysed by pyruvate dehydrogenase E1 component subunit alpha: pdha1a; pyruvate dehydrogenase E1 component subunit beta: pdhb; dihydrolipoyl dehydrogenase: dld; pyruvate dehydrogenase E2 component (dihydrolipoyllysine-residue acetyltransferase): dlat.
4) Enzyme N6-(dihydrolipoyl)lysine <=> Enzyme N6-(lipoyl)lysine. Reaction R07618 (dld), as in step 6 of module M00009.

[Further reactions]
* Acetyl-CoA + Oxaloacetate <=> Citrate. ATP + Citrate + CoA <=> ADP + Orthophosphate + Acetyl-CoA + Oxaloacetate (R00352, EC 2.3.3.8). Catalysed by ATP citrate (pro-S)-lyase: aclya (135770036).
* Oxaloacetate => Phosphoenolpyruvate. GTP + Oxaloacetate <=> GDP + Phosphoenolpyruvate + CO2 (R00431, EC 4.1.1.32). Catalysed by phosphoenolpyruvate carboxykinase (GTP): 135757784, pck1 (135760708), pck2 (135785474).
* Oxaloacetate => Phosphoenolpyruvate. ITP + Oxaloacetate <=> IDP + Phosphoenolpyruvate + CO2 (R00726, EC 4.1.1.32). Catalysed by phosphoenolpyruvate carboxykinase (GTP): 135757784, pck1, pck2.
* Pyruvate => Oxaloacetate. ATP + Pyruvate + HCO3- <=> ADP + Orthophosphate + Oxaloacetate (R00344, EC 6.4.1.1). Catalysed by pyruvate carboxylase: pcxa (135776395), pcxb (135778607).

[Modules complete in this genome]
* Citrate cycle, first carbon oxidation, oxaloacetate => 2-oxoglutarate (M00010)
* Citrate cycle, second carbon oxidation, 2-oxoglutarate => oxaloacetate (M00011)
* Gluconeogenesis, oxaloacetate => fructose-6P (M00003)
* Citrate cycle (TCA cycle, Krebs cycle) (M00009)
* Pyruvate oxidation, pyruvate => acetyl-CoA (M00307)
